MapMan bin: RNA processing > RNA modification > tRNA methylation > TRM8-TRM82 tRNA guanosine-methyltransferase complex
Species: Eragrostis curvula
Database: MapMan bin assignment (PLAZA 5.0)
Identifier: 16.5.7.3
Parent bin: RNA processing > RNA modification > tRNA methylation
Child terms with annotated genes: RNA processing > RNA modification > tRNA methylation > TRM8-TRM82 tRNA guanosine-methyltransferase complex > component TRM8 (1); RNA processing > RNA modification > tRNA methylation > TRM8-TRM82 tRNA guanosine-methyltransferase complex > component TRM82 (1)

RNA processing > RNA modification > tRNA methylation > TRM8-TRM82 tRNA guanosine-methyltransferase complex > component TRM8 (1):
EJB05_45504

RNA processing > RNA modification > tRNA methylation > TRM8-TRM82 tRNA guanosine-methyltransferase complex > component TRM82 (1):
EJB05_04529
